Organism: Secale cereale
Source: MapMan bin assignment (PLAZA 5.0)

Genes assigned to this bin (3):
- GWHGASIY028183
- GWHGASIY028198
- GWHGASIY037587

MapMan bin: Chromatin organisation > post-translational histone modification > histone acetylation > NuA4 histone acetyltransferase complex > Piccolo module > methylation reader component ING1
Identifier: 12.3.1.1.1.4
Parent bin: Chromatin organisation > post-translational histone modification > histone acetylation > NuA4 histone acetyltransferase complex > Piccolo module
